Clusters of the STRING functional association network
Organism: Clostridium tetani E88

rRNA-binding: rplF, rpsH, rplE, rplN, rplP
Mixed, incl. Potassium ion transport, and Peptidase U32: CTC_RS11665, mutS-2, CTC_RS11675, CTC_RS11680, CTC_RS11695, trkA-3, CTC_RS11705, CTC_02282
Mixed, incl. Peptidyl-glutamine methylation, and RF-1 domain: CTC_RS01490, prmC, prfA, CTC_RS01505, CTC_RS01510, CTC_RS01515
Mixed, incl. Sulfur relay system, and Transcription regulator Rrf2: CTC_RS01055, CTC_RS01450, CTC_RS02885, CTC_RS05245, CTC_RS05250, CTC_RS05255, CTC_RS05260, CTC_RS05265, iscS, nifU, mnmA1, CTC_RS05285, CTC_RS05290, ruvX, CTC_RS05315, rnj, CTC_RS05325, lepA, mltG, CTC_RS05340, CTC_RS05345, CTC_RS05355, rny, CTC_RS06915, mnmA2, CTC_RS07565, CTC_RS09005, CTC_RS09010, CTC_RS09015
Mixed, incl. Sulfur relay system, and Transcription regulator Rrf2: CTC_RS01450, CTC_RS02885, CTC_RS05245, CTC_RS05250, CTC_RS05255, CTC_RS05260, CTC_RS05265, iscS, nifU, mnmA1, CTC_RS05285, CTC_RS05290, CTC_RS06915, mnmA2, CTC_RS07565
Cysteine desulfurase, and Transcription regulator Rrf2: CTC_RS05265, iscS, nifU, CTC_RS06915, CTC_RS07565
Mixed, incl. PRC-barrel domain, and FMN-binding split barrel: CTC_RS05245, CTC_RS05250, CTC_RS05255, CTC_RS05260, CTC_RS05285, CTC_RS05290
